A KEGG organism pathway
Organism: Chryseobacterium scophthalmum (Prokaryotes > Bacteria > Bacteroidota > Chryseobacterium)
Projected from a reference pathway through KEGG orthologs, so not all of it need apply to this organism.
Only part of this genome's gene assignments is listed here.

Reaction sequence 1
1. D-Fructose 6-phosphate <=> D-Mannose 6-phosphate. D-Mannose 6-phosphate <=> D-Fructose 6-phosphate (R00772, EC 5.3.1.8). Catalysed by mannose-6-phosphate isomerase: ACLB9Y_00315.
2. D-Mannose 6-phosphate <=> D-Mannose 1-phosphate (R01818, EC 5.4.2.8). Catalysed by phosphomannomutase: glmM (ACLB9Y_18325).
3. D-Mannose 1-phosphate => GDP-mannose. GTP + D-Mannose 1-phosphate <=> Diphosphate + GDP-mannose (R00885, EC 2.7.7.13). Catalysed by mannose-1-phosphate guanylyltransferase: ACLB9Y_17840.

Further reactions
* D-Fructose 6-phosphate => D-Fructose 1,6-bisphosphate. ATP + D-Fructose 6-phosphate <=> ADP + D-Fructose 1,6-bisphosphate (R00756, EC 2.7.1.11). Catalysed by 6-phosphofructokinase 1: pfkA (ACLB9Y_14015).
* D-Fructose 1,6-bisphosphate => D-Fructose 6-phosphate. D-Fructose 1,6-bisphosphate + H2O <=> D-Fructose 6-phosphate + Orthophosphate (R00762, EC 3.1.3.11). Catalysed by fructose-1,6-bisphosphatase I: fbp (ACLB9Y_12870).
* D-Fructose 1,6-bisphosphate <=> D-Glyceraldehyde 3-phosphate. D-Fructose 1,6-bisphosphate <=> Glycerone phosphate + D-Glyceraldehyde 3-phosphate (R01068, EC 4.1.2.13). Catalysed by fructose-bisphosphate aldolase, class II: fbaA (ACLB9Y_17755).
* D-Glyceraldehyde 3-phosphate <=> Glycerone phosphate (R01015, EC 5.3.1.1). Catalysed by triosephosphate isomerase (TIM): tpiA (ACLB9Y_10535).
* D-Fructose 1-phosphate <=> Glycerone phosphate + D-Glyceraldehyde (R02568, EC 4.1.2.13). Catalysed by fructose-bisphosphate aldolase, class II: fbaA.
* L-Rhamnose <=> L-Rhamnulose (R02437, EC 5.3.1.14). Catalysed by L-rhamnose isomerase / sugar isomerase: ACLB9Y_09585.
* alpha-D-Glucose <=> D-Fructose (R00878, EC 5.3.1.5). Catalysed by xylose isomerase: xylA (ACLB9Y_14470).
* D-Allose 6-phosphate <=> D-Allulose 6-phosphate (R09030, EC 5.3.1.6). Catalysed by ribose 5-phosphate isomerase B: rpiB (ACLB9Y_18095).

The pathway described above: Fructose and mannose metabolism - Chryseobacterium scophthalmum
KEGG pathway csco00051
Class: Metabolism > Carbohydrate metabolism

Modules complete in this genome
* GDP-Man biosynthesis, Fru-6P => GDP-Man (M01000)
